2599927.4 (emmamglass/ProbioticsAndWomensHealth): Fatty acid biosynthesis
Organism: Francisella salimarina
42 reactions and 24 genes.
The model file names no subsystems; reactions are grouped by the subsystem or pathway that their identifiers have in BiGG, VMH, KEGG or MetaCyc, so a group may be only a fragment of its pathway.
The model names genes by KEGG entries, such as deo:CAY53_11710. These are probably homologs, not this organism's own genes.

reaction | equation | compartment | EC | gene rule | PMID
Fatty-Acid Synthase | (R)-3-Hydroxyoctanoyl-[acyl-carrier protein] <=> (2E)-Octenoyl-[acp] + H2O | cytosol | 2.3.1.85, 2.3.1.86, 4.2.1.58 | deo:CAY53_11710 or fpt:BZ13_944 or frt:F7308_0795 | -
Enoyl-[Acyl-Carrier-Protein] Reductase (Nadph) (N-C8:0) | NADPH + H+ + (2E)-Octenoyl-[acp] <=> NADP + Octanoyl-ACP | cytosol | 1.3.1.10, 1.3.1.39, 2.3.1.85 | frt:F7308_1102 | -
3-oxo-decanoyl-[acyl-carrier protein] synthase | Octanoyl-ACP + Malonyl-acyl-carrierprotein- <=> CO2 + 3-oxodecanoyl-acp + ACP | cytosol | 2.3.1.179, 2.3.1.180, 2.3.1.41 | fpm:LA56_1089 or fpj:LA02_747 or fmi:F0R74_05490 or aok:A3BBH6_12050 or mbf:BHV42_05560 | -
(3R)-3-Hydroxydecanoyl-[acyl-carrier-protein]:NADP+ oxidoreductase | NADP + (R)-3-Hydroxydecanoyl-[acyl-carrier protein] <=> 3-oxodecanoyl-acp + NADPH + H+ | cytosol | 1.1.1.100, 2.3.1.85, 2.3.1.86 | fmi:F0R74_05480 or lpak:GDS87_19780 or fmi:F0R74_03390 or baco:OXB_1758 or spsc:E2P86_05935 or fph:Fphi_1092 | -
3-oxo-hexanoyl-[acyl-carrier protein] synthase | Butyryl-ACP + Malonyl-acyl-carrierprotein- <=> CO2 + 3-Oxohexanoyl-[acp] + ACP | cytosol | 2.3.1.179, 2.3.1.180, 2.3.1.41 | fpm:LA56_1089 or fpj:LA02_747 or fmi:F0R74_05490 or aok:A3BBH6_12050 or mbf:BHV42_05560 | -
3-Hydroxyhexanoyl-[Acyl-Carrier Protein] Reductase | NADP + D-3-Hydroxyhexanoyl-[acp] <=> 3-Oxohexanoyl-[acp] + NADPH | cytosol | 1.1.1.100, 2.3.1.85, 2.3.1.86 | fmi:F0R74_05480 or lpak:GDS87_19780 or fmi:F0R74_03390 or baco:OXB_1758 or spsc:E2P86_05935 or fph:Fphi_1092 | -
3-oxoacyl-[acyl-carrier-protein] synthase | Myristoyl-ACP + Malonyl-acyl-carrierprotein- <=> CO2 + 3-oxohexadecanoyl-acp + ACP | cytosol | 2.3.1.179, 2.3.1.180, 2.3.1.41 | fpm:LA56_1089 or fpj:LA02_747 or fmi:F0R74_05490 or aok:A3BBH6_12050 or mbf:BHV42_05560 | -
(3R)-3-Hydroxypalmitoyl-[acyl-carrier-protein]:NADP+ oxidoreductase | NADP + 2 H+ + R-3-hydroxypalmitoyl-acyl-carrierprotein- <=> 3-oxohexadecanoyl-acp + NADPH | cytosol | 1.1.1.100, 2.3.1.85, 2.3.1.86 | fmi:F0R74_05480 or lpak:GDS87_19780 or fmi:F0R74_03390 or baco:OXB_1758 or spsc:E2P86_05935 or fph:Fphi_1092 | -
Beta-Ketoacyl-Acp Synthetase | Dodecanoyl-ACP + Malonyl-acyl-carrierprotein- <=> CO2 + 3-oxotetradecanoyl-acp + ACP | cytosol | 2.3.1.179, 2.3.1.180, 2.3.1.41 | fpm:LA56_1089 or fpj:LA02_747 or fmi:F0R74_05490 or aok:A3BBH6_12050 or mbf:BHV42_05560 | -
3-Oxo-Meristoyl-[Acyl-Carrier Protein] Reductase | NADP + HMA <=> 3-oxotetradecanoyl-acp + NADPH | cytosol | 1.1.1.100, 2.3.1.85, 2.3.1.86 | fmi:F0R74_05480 or lpak:GDS87_19780 or fmi:F0R74_03390 or baco:OXB_1758 or spsc:E2P86_05935 or fph:Fphi_1092 | -
3-oxo-octanoyl-[acyl-carrier protein] synthase | Hexanoyl-ACP + H+ + Malonyl-acyl-carrierprotein- <=> CO2 + 3-oxooctanoyl-acp + ACP | cytosol | 2.3.1.179, 2.3.1.180, 2.3.1.41 | fpm:LA56_1089 or fpj:LA02_747 or fmi:F0R74_05490 or aok:A3BBH6_12050 or mbf:BHV42_05560 | -
(3R)-3-Hydroxyoctanoyl-[acyl-carrier-protein]:NADP+ oxidoreductase | NADP + (R)-3-Hydroxyoctanoyl-[acyl-carrier protein] <=> 3-oxooctanoyl-acp + NADPH + H+ | cytosol | 1.1.1.100, 2.3.1.85, 2.3.1.86 | fmi:F0R74_05480 or lpak:GDS87_19780 or fmi:F0R74_03390 or baco:OXB_1758 or spsc:E2P86_05935 or fph:Fphi_1092 | -
Acetoacetyl-[Acyl-Carrier Protein] Synthase | Acetyl-ACP + Malonyl-acyl-carrierprotein- <=> CO2 + Acetoacetyl-ACP + ACP | cytosol | 2.3.1.179, 2.3.1.180, 2.3.1.41 | fpm:LA56_1089 or fpj:LA02_747 or fmi:F0R74_05490 or aok:A3BBH6_12050 or mbf:BHV42_05560 | -
(3R)-3-Hydroxybutanoyl-[acyl-carrier protein]:NADP+ oxidoreductase | NADP + (R)-3-Hydroxybutanoyl-[acyl-carrier protein] <=> Acetoacetyl-ACP + NADPH | cytosol | 1.1.1.100, 2.3.1.85, 2.3.1.86 | fmi:F0R74_05480 or lpak:GDS87_19780 or fmi:F0R74_03390 or baco:OXB_1758 or spsc:E2P86_05935 or fph:Fphi_1092 | -
3-oxo-dodecanoyl-[acyl-carrier protein] synthase | Decanoyl-ACP + Malonyl-acyl-carrierprotein- <=> CO2 + 3-oxododecanoyl-acp + ACP | cytosol | 2.3.1.179, 2.3.1.180, 2.3.1.41 | fpm:LA56_1089 or fpj:LA02_747 or fmi:F0R74_05490 or aok:A3BBH6_12050 or mbf:BHV42_05560 | -
3-Oxo-Dodecanoyl-[Acyl-Carrier Protein] Reductase | NADP + D-3-Hydroxydodecanoyl-[acp] <=> 3-oxododecanoyl-acp + NADPH | cytosol | 1.1.1.100, 2.3.1.85, 2.3.1.86 | fmi:F0R74_05480 or lpak:GDS87_19780 or fmi:F0R74_03390 or baco:OXB_1758 or spsc:E2P86_05935 or fph:Fphi_1092 | -
3-Oxoacyl-[Acyl-Carrier-Protein] Synthase Homolog | hexadecanoyl-acp + H+ + Malonyl-acyl-carrierprotein- <=> 3-Oxostearoyl-[acp] + CO2 + ACP | cytosol | 2.3.1.-, 2.3.1.179, 2.3.1.41 | fpm:LA56_1089 or fpj:LA02_747 or fmi:F0R74_05490 or aok:A3BBH6_12050 or mbf:BHV42_05560 | -
Fatty-Acyl-Acp Hydrolase (N-C8:0) | H2O + Octanoyl-ACP <=> octanoate + H+ + ACP | cytosol | 3.1.2.-, 3.1.2.14 | hhy:Halhy_4733 | -
Fatty-Acyl-Acp Hydrolase (N-C10:0) | H2O + Decanoyl-ACP <=> Decanoate + H+ + ACP | cytosol | 3.1.2.-, 3.1.2.14 | hhy:Halhy_4733 | -
3.1.2.21-RXN | H2O + Dodecanoyl-ACP <=> ddca + H+ + ACP | cytosol | 3.1.2.14, 3.1.2.21 | hhy:Halhy_4733 | -
FabD | H+ + Malonyl-CoA + ACP <=> CoA + Malonyl-acyl-carrierprotein- | cytosol | 2.3.1.39, 2.3.1.85, 2.3.1.86 | fmi:F0R74_05475 | -
Trans Oct-2-Enoyl-[Acp] Reductase | NAD + Octanoyl-ACP <=> NADH + H+ + (2E)-Octenoyl-[acp] | cytosol | 1.3.1.9, 2.3.1.86 | frt:F7308_1102 | -
Fatty-Acid Synthase | D-3-Hydroxyhexanoyl-[acp] <=> (2E)-Hexenoyl-[acp] + H2O | cytosol | 2.3.1.85, 2.3.1.86, 4.2.1.58 | deo:CAY53_11710 or fpt:BZ13_944 or frt:F7308_0795 | -
Enoyl-[Acyl-Carrier-Protein] Reductase (Nadph) (N-C6:0) | NADPH + H+ + (2E)-Hexenoyl-[acp] <=> NADP + Hexanoyl-ACP | cytosol | 1.3.1.10, 1.3.1.39, 2.3.1.85 | frt:F7308_1102 | -
Trans Hex-2-Enoyl-[Acp]-Reductase | NAD + Hexanoyl-ACP <=> NADH + H+ + (2E)-Hexenoyl-[acp] | cytosol | 1.3.1.9, 2.3.1.86 | frt:F7308_1102 | -
Fatty-Acid Synthase | (R)-3-Hydroxydecanoyl-[acyl-carrier protein] <=> (2E)-Decenoyl-[acp] + H2O + H+ | cytosol | 2.3.1.85, 2.3.1.86, 4.2.1.58 | deo:CAY53_11710 or fpt:BZ13_944 or frt:F7308_0795 | -
2enoyl-acp reductase (c10:0) | NAD + Decanoyl-ACP <=> NADH + 2 H+ + (2E)-Decenoyl-[acp] | cytosol | 1.3.1.9, 2.3.1.86 | frt:F7308_1102 | -
Enoyl-[Acyl-Carrier-Protein] Reductase (Nadph) (N-C10:0) | NADPH + 2 H+ + (2E)-Decenoyl-[acp] <=> NADP + Decanoyl-ACP | cytosol | 1.3.1.10, 2.3.1.85 | frt:F7308_1102 | -
Crotonoyl-[Acyl-Carrier-Protein] Hydratase | (R)-3-Hydroxybutanoyl-[acyl-carrier protein] <=> But-2-enoyl-[acyl-carrier protein] + H2O | cytosol | 4.2.1.58 | deo:CAY53_11710 or fpt:BZ13_944 or frt:F7308_0795 | -
2enoyl-acp reductase (c4:0) | NAD + Butyryl-ACP <=> NADH + 2 H+ + But-2-enoyl-[acyl-carrier protein] | cytosol | 1.3.1.9, 2.3.1.86 | frt:F7308_1102 | -
Enoyl-[Acyl-Carrier-Protein] Reductase (Nadph) (N-C4:0) | NADPH + 2 H+ + But-2-enoyl-[acyl-carrier protein] <=> NADP + Butyryl-ACP | cytosol | 1.3.1.10 | frt:F7308_1102 | -
Fatty-Acid Synthase | D-3-Hydroxydodecanoyl-[acp] <=> (2E)-Dodecenoyl-[acp] + H2O | cytosol | 2.3.1.85, 2.3.1.86, 4.2.1.58 | deo:CAY53_11710 or fpt:BZ13_944 or frt:F7308_0795 | -
Trans Dodec-2-Enoyl-[Acp] Reductase | NAD + Dodecanoyl-ACP <=> NADH + 2 H+ + (2E)-Dodecenoyl-[acp] | cytosol | 1.3.1.9, 2.3.1.86 | frt:F7308_1102 | -
Enoyl-[Acyl-Carrier-Protein] Reductase (Nadph) (N-C12:0) | NADPH + 2 H+ + (2E)-Dodecenoyl-[acp] <=> NADP + Dodecanoyl-ACP | cytosol | 1.3.1.10, 1.3.1.39, 2.3.1.85 | frt:F7308_1102 | -
Fatty-Acid Synthase | HMA <=> (2E)-Tetradecenoyl-[acp] + H2O | cytosol | 2.3.1.85, 2.3.1.86, 4.2.1.59 | deo:CAY53_11710 or fpt:BZ13_944 or frt:F7308_0795 | -
C-acyltransferase(decarboxylating, oxoacyl- and enoyl-reducing) | NAD + Myristoyl-ACP <=> NADH + 2 H+ + (2E)-Tetradecenoyl-[acp] | cytosol | 1.3.1.9, 2.3.1.86 | frt:F7308_1102 | -
C-acyltransferase(decarboxylating, oxoacyl- and enoyl-reducing and | NADP + Myristoyl-ACP <=> NADPH + 2 H+ + (2E)-Tetradecenoyl-[acp] | cytosol | 1.3.1.10, 2.3.1.85 | frt:F7308_1102 | -
Fatty-Acid Synthase | R-3-hydroxypalmitoyl-acyl-carrierprotein- + 2 H+ <=> (2E)-Hexadecenoyl-[acp] + H2O | cytosol | 2.3.1.85, 2.3.1.86, 4.2.1.61 | deo:CAY53_11710 or fpt:BZ13_944 or frt:F7308_0795 | -
Hexadecanoyl-[Acyl-Carrier Protein:Malonyl-Coa | NADPH + H+ + (2E)-Hexadecenoyl-[acp] <=> NADP + hexadecanoyl-acp | cytosol | 1.3.1.10, 2.3.1.85 | frt:F7308_1102 | -
2enoyl-acp reductase (c16:0) | NAD + hexadecanoyl-acp <=> NADH + H+ + (2E)-Hexadecenoyl-[acp] | cytosol | 1.3.1.9, 2.3.1.86 | frt:F7308_1102 | -
Acyl-Coenzyme A Ligase | Palmitate + ATP + CoA => Palmitoyl-CoA + PPi + AMP + H+ | cytosol | 6.2.1.3 | fmi:F0R74_05145 or bgm:CAL15_20670 or fmi:F0R74_06110 | -
ACCOACr | H2CO3 + ATP + Acetyl-CoA => ADP + Phosphate + H+ + Malonyl-CoA | cytosol | 6.4.1.2 | fmi:F0R74_06445 or fmi:F0R74_01205 or frt:F7308_1777 or fmi:F0R74_09795 | -